A KEGG organism pathway
Organism: Anoxybacillus gonensis (Prokaryotes > Bacteria > Bacilli > Anoxybacillus)
Derived from the reference map by orthology, which does not show that the pathway is active here.
Only part of this genome's gene assignments is listed here.

Genes:
  AFK25_13130: preprotein translocase subunit SecA [K03070; EC 7.4.2.8]
  secA (AFK25_13515): preprotein translocase subunit SecA [K03070; EC 7.4.2.8]
  AFK25_05580: signal peptidase I [K03100; EC 3.4.21.89]
  AFK25_05320: peptidase A8 [K03101; EC 3.4.23.36]
  AFK25_05545: signal recognition particle [K03106; EC 3.6.5.4]
  AFK25_05535: cell division protein FtsY [K03110]
  tatA (AFK25_07095): sec-independent protein translocase protein TatA [K03116]
  AFK25_06670: hypothetical protein [K03217]

Name of this pathway: Protein export - Anoxybacillus gonensis
KEGG pathway agn03060
Class: Genetic Information Processing > Folding, sorting and degradation
